Methionine Metabolism in Pararhodospirillum photometricum DSM 122
Subsystem of EMBL GEMs Pararhodospirillum photometricum DSM 122, a genome-scale metabolic model of Pararhodospirillum photometricum DSM 122. It holds 19 reactions and 18 genes.
The model file names no subsystems; reactions are grouped by the subsystem or pathway that their identifiers have in BiGG, VMH, KEGG or MetaCyc, so a group may be only a fragment of its pathway.

1. Homoserine O trans acetylase, EC 2.3.1.31
   Acetyl-CoA + L-Homoserine ⇌ CoA + O Acetyl L homoserine  (cytosol)
   Genes: WP_014415667.1 or WP_041796120.1 or (WP_014414679.1 and WP_014414680.1)

2. O acetylhomoserine  thiol  lyase, EC 2.5.1.49
   Hydrogen sulfide + O Acetyl L homoserine → Acetate + H+ + L-Homocysteine  (cytosol)
   Genes: WP_014415667.1 or WP_014416084.1 or WP_041795118.1

3. Adenosylhomocysteinase, EC 3.3.1.1
   S-Adenosyl-L-homocysteine + H2O ⇌ Adenosine + L-Homocysteine  (cytosol)
   Genes: WP_041795709.1

4. Cystathionine beta synthase, EC 4.2.1.22
   L-Homocysteine + L-Serine → L-Cystathionine + H2O  (cytosol)
   Genes: WP_014416085.1

5. Cystathionine g lyase, EC 4.4.1.1
   L-Cystathionine + H2O → 2-Oxobutanoate + L-Cysteine + Ammonium  (cytosol)
   Genes: WP_014416084.1

6. Metb1, EC 2.5.1.48
   L-Cysteine + O Acetyl L homoserine → Acetate + L-Cystathionine + H+  (cytosol)
   Genes: WP_014416084.1

7. Cystathionine b-lyase, EC 4.4.1.8
   L-Cystathionine + H2O → L-Homocysteine + Ammonium + Pyruvate  (cytosol)
   Genes: WP_014413398.1 or WP_041795118.1

8. Homocysteine S-methyltransferase, EC 2.1.1.10
   S-Adenosyl-L-methionine + L-Homocysteine → S-Adenosyl-L-homocysteine + H+ + L-Methionine  (cytosol)
   Genes: WP_014414458.1

9. Cytosine 5 methyltransferase, EC 2.1.1.37
   S-Adenosyl-L-methionine + Cytosine ⇌ S-Adenosyl-L-homocysteine + H+ + 5-Methylcytosine  (cytosol)

10. Methionine adenosyltransferase, EC 2.5.1.6
   ATP + H2O + L-Methionine → S-Adenosyl-L-methionine + Phosphate + Diphosphate  (cytosol)
   Genes: WP_041793666.1

11. Methionine oxidation (spontaneous)
   Hydrogen peroxide + L-Methionine → H2O + L-Methionine Sulfoxide  (cytosol)
   Genes: none (spontaneous)

12. L-methionine-S-oxide reductase, EC 1.8.4.14
   L-Methionine Sulfoxide + Reduced thioredoxin → H2O + L-Methionine + Oxidized thioredoxin  (cytosol)
   Genes: WP_014414138.1 or (WP_014414042.1 and WP_014414138.1) or (WP_014414138.1 and WP_041795391.1)

13. Methionine oxidation 2 (spontaneous)
   Hydrogen peroxide + L-Methionine → H2O + L-methionine-R-sulfoxide  (cytosol)
   Genes: none (spontaneous)

14. L-methionine-R-sulfoxide reductase, EC 1.8.4.14
   L-methionine-R-sulfoxide + Reduced thioredoxin → H2O + L-Methionine + Oxidized thioredoxin  (cytosol)
   Genes: WP_051013780.1 or (WP_014414042.1 and WP_051013780.1) or (WP_041795391.1 and WP_051013780.1)

15. Methionine synthase, EC 2.1.1.13
   5-Methyltetrahydrofolate + L-Homocysteine → H+ + L-Methionine + 5,6,7,8-Tetrahydrofolate  (cytosol)
   Genes: WP_014414458.1 or WP_041793685.1

16. O-succinylhomoserine lyase (L-cysteine), EC 2.5.1.48
   L-Cysteine + O-Succinyl-L-homoserine → L-Cystathionine + H+ + Succinate  (cytosol)
   Genes: WP_014415667.1 or WP_014416084.1 or (WP_014413745.1 and WP_014414132.1)

17. Homoserine O-succinyltransferase, EC 2.3.1.46
   L-Homoserine + Succinyl-CoA → CoA + O-Succinyl-L-homoserine  (cytosol)
   Genes: WP_041796120.1

18. O-succinylhomoserine lyase (H2S), EC 2.5.1.48
   Hydrogen sulfide + O-Succinyl-L-homoserine → H+ + L-Homocysteine + Succinate  (cytosol)
   Genes: WP_014415667.1 or WP_014416084.1

19. O succinylhomoserine lyase  elimination   reversible, EC 4.2.99.9
   H2O + O-Succinyl-L-homoserine → 2-Oxobutanoate + H+ + Ammonium + Succinate  (cytosol)
   Genes: WP_014416084.1 or (WP_014413745.1 and WP_014414132.1)